# Carbon fixation in photosynthetic organisms - Thalassomonas viridans
KEGG pathway tvd00710
Organism: Thalassomonas viridans (Prokaryotes > Bacteria > other Gammaproteobacteria > Thalassomonas)
Genes are placed on KEGG's reference pathway by orthology. The organism may not use every step.
Class: Metabolism > Energy metabolism

Reductive pentose phosphate cycle (Calvin cycle) (module M00165, partly present):
1. CO2 + D-Ribulose 1,5-bisphosphate => 3-Phospho-D-glycerate. Reaction R00024. No gene is listed for this step.
2. 3-Phospho-D-glycerate => 3-Phospho-D-glyceroyl phosphate. ATP + 3-Phospho-D-glycerate <=> ADP + 3-Phospho-D-glyceroyl phosphate (R01512, EC 2.7.2.3). Catalysed by phosphoglycerate kinase: SG34_022110.
3. 3-Phospho-D-glyceroyl phosphate => D-Glyceraldehyde 3-phosphate. D-Glyceraldehyde 3-phosphate + Orthophosphate + NAD+ <=> 3-Phospho-D-glyceroyl phosphate + NADH + H+ (R01061, EC 1.2.1.12). Catalysed by glyceraldehyde 3-phosphate dehydrogenase (phosphorylating): SG34_016625, gap (SG34_016640).
4. D-Glyceraldehyde 3-phosphate <=> Glycerone phosphate (R01015, EC 5.3.1.1). Catalysed by triosephosphate isomerase (TIM): SG34_017730.
5. D-Glyceraldehyde 3-phosphate + Glycerone phosphate => D-Fructose 1,6-bisphosphate. D-Fructose 1,6-bisphosphate <=> Glycerone phosphate + D-Glyceraldehyde 3-phosphate (R01068, EC 4.1.2.13). Catalysed by fructose-bisphosphate aldolase, class I: SG34_022115; fructose-bisphosphate aldolase, class II: SG34_022120.
6. D-Fructose 1,6-bisphosphate => D-Fructose 6-phosphate. D-Fructose 1,6-bisphosphate + H2O <=> D-Fructose 6-phosphate + Orthophosphate (R00762, EC 3.1.3.11). Catalysed by fructose-1,6-bisphosphatase I: SG34_025180.
7. D-Fructose 6-phosphate + D-Glyceraldehyde 3-phosphate <=> D-Erythrose 4-phosphate + D-Xylulose 5-phosphate (R01067, EC 2.2.1.1). Catalysed by transketolase: tkt (SG34_022095), SG34_031395, SG34_031400.
8. D-Erythrose 4-phosphate + Glycerone phosphate => Sedoheptulose 1,7-bisphosphate. Sedoheptulose 1,7-bisphosphate <=> Glycerone phosphate + D-Erythrose 4-phosphate (R01829, EC 4.1.2.13). Catalysed by fructose-bisphosphate aldolase, class I: SG34_022115; fructose-bisphosphate aldolase, class II: SG34_022120.
9. From the product of step 7: D-Erythrose 4-phosphate + D-Fructose 6-phosphate => Sedoheptulose 7-phosphate + D-Glyceraldehyde 3-phosphate. Sedoheptulose 7-phosphate + D-Glyceraldehyde 3-phosphate <=> D-Erythrose 4-phosphate + D-Fructose 6-phosphate (R08575, EC 2.2.1.2). Catalysed by transaldolase: tal (SG34_005330).
10. From the product of step 8: Sedoheptulose 1,7-bisphosphate => Sedoheptulose 7-phosphate. Reaction R01845. No gene is listed for this step.
11. Sedoheptulose 7-phosphate + D-Glyceraldehyde 3-phosphate <=> D-Ribose 5-phosphate + D-Xylulose 5-phosphate (R01641, EC 2.2.1.1). Catalysed by transketolase: tkt, SG34_031395, SG34_031400.
12. D-Ribose 5-phosphate <=> D-Ribulose 5-phosphate (R01056, EC 5.3.1.6). Catalysed by ribose 5-phosphate isomerase A: rpiA (SG34_021505).
13. From the product of step 11: D-Xylulose 5-phosphate => D-Ribulose 5-phosphate. D-Ribulose 5-phosphate <=> D-Xylulose 5-phosphate (R01529, EC 5.1.3.1). Catalysed by ribulose-phosphate 3-epimerase: rpe (SG34_026075).
14. D-Ribulose 5-phosphate => D-Ribulose 1,5-bisphosphate. ATP + D-Ribulose 5-phosphate <=> ADP + D-Ribulose 1,5-bisphosphate (R01523, EC 2.7.1.19). Catalysed by phosphoribulokinase: SG34_002050.

Further reactions:
Oxaloacetate => (S)-Malate. (S)-Malate + NAD+ <=> Oxaloacetate + NADH + H+ (R00342, EC 1.1.1.37). Catalysed by malate dehydrogenase: mdh (SG34_026975).
Oxaloacetate => Phosphoenolpyruvate. ATP + Oxaloacetate <=> ADP + Phosphoenolpyruvate + CO2 (R00341, EC 4.1.1.49). Catalysed by phosphoenolpyruvate carboxykinase (ATP): pckA (SG34_001360).
(S)-Malate <=> Pyruvate + CO2. (S)-Malate + NADP+ <=> Pyruvate + CO2 + NADPH + H+ (R00216, EC 1.1.1.40). Catalysed by malate dehydrogenase (oxaloacetate-decarboxylating)(NADP+): SG34_026365.
